Pathway: Pyruvate metabolism - Streptomyces chartreusis
KEGG pathway scha00620
Organism: Streptomyces chartreusis (Prokaryotes > Bacteria > Actinomycetota > Streptomyces)
The steps and any description are KEGG's general ones. This genome's genes are matched to them by orthology.
Class: Metabolism > Carbohydrate metabolism

Pyruvate oxidation, pyruvate => acetyl-CoA (module M00307, complete in this genome)
Step 1: Pyruvate + Thiamin diphosphate => 2-(alpha-Hydroxyethyl)thiamine diphosphate. Pyruvate + Thiamin diphosphate <=> 2-(alpha-Hydroxyethyl)thiamine diphosphate + CO2 (R00014, EC 1.2.4.1). Catalysed by pyruvate dehydrogenase E1 component: aceE (CP983_30150), aceE (CP983_31340).
Step 2: 2-(alpha-Hydroxyethyl)thiamine diphosphate + Enzyme N6-(lipoyl)lysine <=> [Dihydrolipoyllysine-residue acetyltransferase] S-acetyldihydrolipoyllysine + Thiamin diphosphate (R03270, EC 1.2.4.1). Catalysed by pyruvate dehydrogenase E1 component: aceE.
Step 3: [Dihydrolipoyllysine-residue acetyltransferase] S-acetyldihydrolipoyllysine <=> Acetyl-CoA + Enzyme N6-(dihydrolipoyl)lysine. Acetyl-CoA + Enzyme N6-(dihydrolipoyl)lysine <=> CoA + [Dihydrolipoyllysine-residue acetyltransferase] S-acetyldihydrolipoyllysine (R02569, EC 2.3.1.12). Catalysed by pyruvate dehydrogenase E2 component (dihydrolipoyllysine-residue acetyltransferase): sucB (CP983_31350).
  Alternative to steps 1-3: Pyruvate => Acetyl-CoA. Pyruvate + CoA + NAD+ <=> Acetyl-CoA + CO2 + NADH + H+ (R00209, EC 1.2.1.104). Catalysed by pyruvate dehydrogenase E1 component: aceE; dihydrolipoyl dehydrogenase: lpdA (CP983_38670), lpdA (CP983_31355); pyruvate dehydrogenase E2 component (dihydrolipoyllysine-residue acetyltransferase): sucB. Alternatively: 2 Reduced ferredoxin + Acetyl-CoA + CO2 + 2 H+ <=> 2 Oxidized ferredoxin + Pyruvate + CoA (R01196, EC 1.2.7.11). Catalysed by 2-oxoglutarate/2-oxoacid ferredoxin oxidoreductase subunit alpha: CP983_17870; 2-oxoglutarate/2-oxoacid ferredoxin oxidoreductase subunit beta: CP983_17875.
Step 4: Enzyme N6-(dihydrolipoyl)lysine <=> Enzyme N6-(lipoyl)lysine. Enzyme N6-(dihydrolipoyl)lysine + NAD+ <=> Enzyme N6-(lipoyl)lysine + NADH + H+ (R07618, EC 1.8.1.4). Catalysed by dihydrolipoyl dehydrogenase: lpdA.

Phosphate acetyltransferase-acetate kinase pathway, acetyl-CoA => acetate (module M00579, complete in this genome)
Step 1: Acetyl-CoA <=> Acetyl phosphate. Acetyl-CoA + Orthophosphate <=> CoA + Acetyl phosphate (R00230, EC 2.3.1.8). Catalysed by phosphate acetyltransferase: CP983_13585.
Step 2: Acetyl phosphate <=> Acetate. ATP + Acetate <=> ADP + Acetyl phosphate (R00315, EC 2.7.2.1). Catalysed by acetate kinase: CP983_13590.

CAM (Crassulacean acid metabolism), dark (module M00168, complete in this genome)
Step 1: Phosphoenolpyruvate + CO2 => Oxaloacetate. Orthophosphate + Oxaloacetate <=> H2O + Phosphoenolpyruvate + CO2 (R00345, EC 4.1.1.31). Catalysed by phosphoenolpyruvate carboxylase: CP983_25485.
Step 2: Oxaloacetate <=> (S)-Malate. (S)-Malate + NAD+ <=> Oxaloacetate + NADH + H+ (R00342, EC 1.1.1.37). Catalysed by malate dehydrogenase: CP983_16720.

Further reactions
  Pyruvate <=> Phosphoenolpyruvate. ATP + Pyruvate + Orthophosphate <=> AMP + Phosphoenolpyruvate + Diphosphate (R00206, EC 2.7.9.1). Catalysed by pyruvate, orthophosphate dikinase: CP983_01295, CP983_29410.
  Phosphoenolpyruvate => Pyruvate. ATP + Pyruvate <=> ADP + Phosphoenolpyruvate (R00200, EC 2.7.1.40). Catalysed by pyruvate kinase: pyk (CP983_32335), pyk (CP983_13595).
  Acetyl phosphate => Acetate. Acetyl phosphate + H2O <=> Acetate + Orthophosphate (R00317, EC 3.6.1.7). Catalysed by acylphosphatase: CP983_12695.
  Acetate <=> Acetyl-CoA. ATP + Acetate + CoA <=> ADP + Acetyl-CoA + Orthophosphate (R00229, EC 6.2.1.13). Catalysed by acetate---CoA ligase (ADP-forming): CP983_39885, CP983_24100.
  Acetate <=> Acetyl adenylate. ATP + Acetate <=> Diphosphate + Acetyl adenylate (R00316, EC 6.2.1.1). Catalysed by acetyl-CoA synthetase: CP983_09025, acs (CP983_19355).
  Acetyl adenylate <=> Acetyl-CoA. Acetyl adenylate + CoA <=> AMP + Acetyl-CoA (R00236, EC 6.2.1.1). Catalysed by acetyl-CoA synthetase: CP983_09025, acs.
  Acetyl-CoA => Acetoacetyl-CoA. 2 Acetyl-CoA <=> CoA + Acetoacetyl-CoA (R00238, EC 2.3.1.9). Catalysed by acetyl-CoA C-acetyltransferase: CP983_32235, CP983_40490, CP983_06615, CP983_13760, CP983_18195, CP983_25765, CP983_30405.
  Acetyl-CoA => (S)-Malate. (S)-Malate + CoA <=> Acetyl-CoA + H2O + Glyoxylate (R00472, EC 2.3.3.9). Catalysed by malate synthase: CP983_08505, CP983_08770.
  (S)-Malate <=> Pyruvate. (S)-Malate + NAD+ <=> Pyruvate + CO2 + NADH + H+ (R00214, EC 1.1.1.38). Catalysed by malate dehydrogenase (oxaloacetate-decarboxylating): CP983_14280, CP983_26500.
  Pyruvate => Oxaloacetate. ATP + Pyruvate + HCO3- <=> ADP + Orthophosphate + Oxaloacetate (R00344, EC 6.4.1.1). Catalysed by pyruvate carboxylase: CP983_39925.
  Pyruvate => Acetate. Pyruvate + Ubiquinone + H2O <=> Acetate + Ubiquinol + CO2 (R03145, EC 1.2.5.1). Catalysed by pyruvate dehydrogenase (quinone): CP983_06895, CP983_07970.
  Acetyl-CoA => Malonyl-CoA. ATP + Acetyl-CoA + HCO3- <=> ADP + Orthophosphate + Malonyl-CoA (R00742, EC 6.4.1.2). Catalysed by acetyl-CoA/propionyl-CoA/long-chain acyl-CoA carboxylase, biotin carboxylase, biotin carboxyl carrier protein: CP983_16100, CP983_27875.
  Acetyl-CoA => alpha-Isopropylmalate. alpha-Isopropylmalate + CoA <=> Acetyl-CoA + 3-Methyl-2-oxobutanoic acid + H2O (R01213, EC 2.3.3.13). Catalysed by 2-isopropylmalate synthase: CP983_13000, leuA (CP983_29115).
  (R)-Lactate <=> Pyruvate. (R)-Lactate + NAD+ <=> Pyruvate + NADH + H+ (R00704, EC 1.1.1.28). Catalysed by D-lactate dehydrogenase: CP983_31685.
  Phosphoenolpyruvate => Pyruvate. Nucleoside triphosphate + Pyruvate <=> NDP + Phosphoenolpyruvate (R02320, EC 2.7.1.40). Catalysed by pyruvate kinase: pyk.
  Oxaloacetate <=> Phosphoenolpyruvate. GTP + Oxaloacetate <=> GDP + Phosphoenolpyruvate + CO2 (R00431, EC 4.1.1.32). Catalysed by phosphoenolpyruvate carboxykinase (GTP): CP983_15735.
  Oxaloacetate <=> Phosphoenolpyruvate. ITP + Oxaloacetate <=> IDP + Phosphoenolpyruvate + CO2 (R00726, EC 4.1.1.32). Catalysed by phosphoenolpyruvate carboxykinase (GTP): CP983_15735.
  (S)-Malate <=> Fumarate. (S)-Malate <=> Fumarate + H2O (R01082, EC 4.2.1.2). Catalysed by fumarate hydratase, class I: CP983_15405; fumarate hydratase, class II: CP983_15410.
  (S)-Lactate => Acetate. (S)-Lactate + Oxygen <=> Acetate + CO2 + H2O (R00319, EC 1.13.12.4). Catalysed by lactate 2-monooxygenase: CP983_03025.
  Ethanol <=> Acetaldehyde. Ethanol + NADP+ <=> Acetaldehyde + NADPH + H+ (R00746, EC 1.1.1.2). Catalysed by alcohol dehydrogenase (NADP+): CP983_15995.
  Acetaldehyde <=> Acetyl-CoA. Acetaldehyde + CoA + NAD+ <=> Acetyl-CoA + NADH + H+ (R00228, EC 1.2.1.10). Catalysed by acetaldehyde dehydrogenase: CP983_10655.
  Acetaldehyde <=> Acetate. Acetaldehyde + NAD+ + H2O <=> Acetate + NADH + H+ (R00710, EC 1.2.1.3). Catalysed by aldehyde dehydrogenase (NAD+): CP983_34385, CP983_43155, CP983_00145, CP983_16150, CP983_19105, CP983_30480.
  Acetaldehyde <=> Acetate. Acetaldehyde + NADP+ + H2O <=> Acetate + NADPH + H+ (R00711, EC 1.2.1.-). Catalysed by aldehyde dehydrogenase: CP983_37595.
  Ethanol <=> Acetaldehyde. Ethanol + NAD+ <=> Acetaldehyde + NADH + H+ (R00754, EC 1.1.1.1). Catalysed by alcohol dehydrogenase: CP983_43050; S-(hydroxymethyl)glutathione dehydrogenase / alcohol dehydrogenase: CP983_34390, CP983_30610; alcohol dehydrogenase, propanol-preferring: CP983_40865.
  (R)-S-Lactoylglutathione => (R)-Lactate. (R)-S-Lactoylglutathione + H2O <=> Glutathione + (R)-Lactate (R01736, EC 3.1.2.6). Catalysed by hydroxyacylglutathione hydrolase: CP983_35650, CP983_02745, CP983_07200.
  (R)-S-Lactoylglutathione <=> Methylglyoxal. (R)-S-Lactoylglutathione <=> Glutathione + Methylglyoxal (R02530, EC 4.4.1.5). Catalysed by lactoylglutathione lyase: CP983_28965.

Modules complete in this genome
  Phosphate acetyltransferase-acetate kinase pathway, acetyl-CoA => acetate (M00579)
  CAM (Crassulacean acid metabolism), dark (M00168)
  Pyruvate oxidation, pyruvate => acetyl-CoA (M00307)
